# Multi-process regulation > phosphatidylinositol and inositol phosphate system > biosynthesis > phosphatidylinositol kinase activities > phosphatidylinositol 3,5-bisphosphate biosynthesis scaffold protein (VAC14)

Organism: Citrus clementina
Source: MapMan bin assignment (PLAZA 5.0)

Genes assigned to this bin (1):
- LOC18052364 (protein VAC14 homolog)

Identifier: 27.5.1.4.5
Parent bin: Multi-process regulation > phosphatidylinositol and inositol phosphate system > biosynthesis > phosphatidylinositol kinase activities
